ppGpp biosynthesis

Organism: Sorghum bicolor
Source: SorghumCyc 1.0.1 (computationally predicted pathway/genome database)

Reactions in order:
1. GTP + ATP => guanosine 3'-diphosphate 5'-triphosphate + AMP (EC 2.7.6.5; GTPPYPHOSKIN-RXN)
   enzyme: GTP diphosphokinase, encoded by Sb07g022430.2 (SB07G022430.2), Sb07g022430.1 (SB07G022430.1), Sb02g039080.1 (SB02G039080.1), Sb02g025940.1 (SB02G025940.1), Sb01g035870.1 (SB01G035870.1)
2. H2O + guanosine 3'-diphosphate 5'-triphosphate => phosphate + guanosine 5'-diphosphate,3'-diphosphate (EC 3.6.1.40; PPPGPPHYDRO-RXN)
   no enzyme is linked to this step in the database
3. ATP + GDP => AMP + guanosine 5'-diphosphate,3'-diphosphate (EC 2.7.6.5; GDPPYPHOSKIN-RXN)
   no enzyme is linked to this step in the database
4. guanosine 5'-diphosphate,3'-diphosphate + H2O => diphosphate + GDP (EC 3.1.7.2; PPGPPSYN-RXN)
   no enzyme is linked to this step in the database
   follows step 2

Genes (5): Sb07g022430.2, Sb07g022430.1, Sb02g039080.1, Sb02g025940.1, Sb01g035870.1

Identifier: PPGPPMET-PWY
Synonyms: ppgpp
Pathway class: Metabolic Regulators
Expected taxonomic range: Bacteria
Evidence: computational
